MapMan bin: DNA damage response > base excision repair (BER) > bifunctional glycosylase-lyase and endonuclease (NTH)
Species: Punica granatum
Database: MapMan bin assignment (PLAZA 5.0)
Identifier: 14.5.11
Parent bin: DNA damage response > base excision repair (BER)

Genes assigned to this bin (1):
- PGR142G0453
